AGORA2 Burkholderia cenocepacia MC0 3: Sphingolipid metabolism
Organism: Burkholderia cenocepacia MC0 3
10 reactions and 5 genes.

1. N-Acetyl-D-galactosaminyl-(N-acetylneuraminyl)-D-galactosyl-D-glucosylceramide Hydrolase
   N-Acetyl-D-galactosaminyl-1,4-beta-N-acetylneuraminyl-2,3-alpha-D- galactosyl-1,4-beta-D-glucosylceramide + H2O ⇌ N-acetylneuraminate + GA2  (cytosol)
   Genes: BCENMC03_RS12275

2. (N-Acetylneuraminyl)-D-galactosyl-D-glucosylceramide hydrolase
   beta-D-Galactosyl-1,4-beta-D-glucosylceramide + N-acetylneuraminate ⇌ alpha-N-acetylneuraminosyl-(2->3)-beta-D-galactosyl-(1->4)-beta-D-glucosylceramide(1-) + H2O  (cytosol)
   Genes: BCENMC03_RS12275

3. beta-D-Galactosyl-1,4-beta-D-glucosylceramide galactohydrolase
   beta-D-Galactosyl-1,4-beta-D-glucosylceramide + H2O ⇌ D-Galactose + D-glucosyl-N-acylsphingosine  (cytosol)
   Genes: WP_006480229.1

4. beta-D-Galactosyl-1,4-beta-D-glucosylceramide galactohydrolase
   beta-D-Galactosyl-1,4-beta-D-glucosylceramide + H2O ⇌ beta D-Galactose + D-glucosyl-N-acylsphingosine  (cytosol)
   Genes: WP_006480229.1

5. Phosphatidate Phosphatase, EC 3.1.3.4
   ceramide 1-phosphate(2-) + H2O → N-acylsphingosine + phosphate  (cytosol)
   Genes: otsB

6. Ceramide Glucosyltransferase, EC 2.4.1.80
   N-acylsphingosine + UDPglucose → D-glucosyl-N-acylsphingosine + H+ + UDP  (cytosol)
   Genes: WP_012328177.1

7. Phosphatidate Phosphatase, EC 3.1.3.4
   H2O + sphingosine 1-phosphate(1-) → phosphate + sphingosine(1+)  (cytosol)
   Genes: otsB

8. Sphingomyelin Phosphodiesterase, EC 3.1.4.12
   H2O + sphingomyelin betaine → choline phosphate(1-) + N-acylsphingosine + H+  (cytosol)
   Genes: BCENMC03_RS14745

9. Sialidase, Cytosol (Neu2)
   N-acetylneuraminosyl-D-galactosyl-N-acetyl-D-galactosaminyl-(N-acetylneuraminosyl)-D-galactosyl-D-glucosylceramide dianion + H2O → N-acetylneuraminate + ganglioside GM1  (cytosol)
   Genes: BCENMC03_RS12275

10. 3-Sn-Phosphatidate Phosphohydrolase Sphingolipid Metabolism, EC 3.1.3.4
   H2O + (2S,3R)-2-azaniumyl-3-hydroxyoctadecyl phosphate → phosphate + sphinganine(1+)  (cytosol)
   Genes: otsB